Glycerophospholipid metabolism in Larkinella humicola

Class: Membrane lipid metabolism. Proteins placed by automatic annotation (unreviewed entries).

Member: glycerol-3-phosphate dehydrogenase [NAD(P)(+)] (EC 1.1.1.94); glycerol-3-phosphate dehydrogenase (NAD(+)) (EC 1.1.1.8). Genes: gpsA (F0P93_21095, A0A5N1JGT8)
  sn-glycerol 3-phosphate + NAD(+) = dihydroxyacetone phosphate + NADH + H(+) [RHEA:11092]
  sn-glycerol 3-phosphate + NADP(+) = dihydroxyacetone phosphate + NADPH + H(+) [RHEA:11096]
